One subsystem of 9544 (GEMsforTrophicLevels), a genome-scale metabolic model of Macaca mulatta: 25 reactions and 74 genes.

- glucosylceramide pool + H2O => ceramide pool + glucose in the lysosome. HMR_0787 (EC 3.2.1.45), encoded by GBA1 or SAPCD1.
- dehydroepiandrosterone sulfate + H2O => dehydroepiandrosterone + H+ + sulfate in the cytosol. HMR_0794 (EC 3.1.6.2), encoded by STS.
- H2O + SM pool => ceramide pool + H+ + phosphocholine in the lysosome. HMR_0797 (EC 3.1.4.12), encoded by SMPD4 or SMPD1 or ENPP7 or SMPD3 or SMPD2.
- globoside + H2O => globotriaosylceramide + N-acetylgalactosamine in the lysosome. Beta-N-Acetylhexosaminidase (EC 3.2.1.52), encoded by HEXD or HEXB or HEXA.
- globotriaosylceramide + H2O => galactose + LacCer pool in the lysosome. HMR_0804 (EC 3.2.1.52), encoded by HEXD or HEXB or HEXA.
- GM1 + H2O => galactose + GM2 in the lysosome. HMR_0832 (EC 3.2.1.23), encoded by LCT and GLB1L and GLB1 and TMPPE.
- GM2 + GM2A => GM2A-GM2 in the lysosome. HMR 0835, encoded by GM2A.
- GM2A-GM2 + H2O => GM2A + GM3 + N-acetylgalactosamine in the lysosome. Beta-N-Acetylhexosaminidase (EC 3.2.1.52), encoded by HEXD or HEXB or HEXA.
- GM3 + H2O => LacCer pool + N-acetylneuraminate in the lysosome. HMR_0826 (EC 3.2.1.18), encoded by NEU2 or NEU3 or NEU4 or NEU1.
- H2O + GM4 => D-galactosyl-N-acylsphingosine + H+ + N-acetylneuraminate in the lysosome. HMR_0834 (EC 3.2.1.18), encoded by TICRR or NEU2 or NEU3 or NEU4 or NEU1.
- D-galactosyl-N-acylsphingosine + PAPS => H+ + PAP + sulfatide in the lysosome. HMR_0792 (EC 2.8.2.11), encoded by GAL3ST1.
- H2O + sulfatide => D-galactosyl-N-acylsphingosine + H+ + sulfate in the lysosome. HMR_0790 (EC 3.1.6.8), encoded by ARSD or ARSL or ARSA.
- D-galactosyl-N-acylsphingosine + H2O => ceramide pool + glucose in the lysosome. Galactosylceramidase (EC 3.2.1.46), encoded by GALC.
- H2O + psychosine => galactose + sphingosine in the lysosome. HMR_0914 (EC 3.2.1.46), encoded by GALC. PMID 8281145.
- PAPS + psychosine <=> H+ + PAP + psychosine sulfate in the cytosol. HMR_0915 (EC 2.8.2.11), encoded by GAL3ST1. PMID 1330860.
- ceramide pool + UDP-galactose => D-galactosyl-N-acylsphingosine + H+ + UDP in the cytosol. HMR_0919 (EC 2.4.1.45), encoded by UGT8. PMID 9125199, 423891.
- D-galactosyl-N-acylsphingosine + UDP-galactose => digalactosylceramide + H+ + UDP in the cytosol. HMR_0924 (EC 2.4.1.-), encoded by B4GALT5 or FUT9 or B3GALT5 or B4GALT4 or UGGT2 or ALG1 or B3GNT9 or B3GALNT2 or STT3B or PIGB or B3GNT7 or POGLUT1 or B3GNT3 or GLT8D1 or B3GNT4 or PIGV or GALNT7 or POFUT4 or B3GLCT or B4GALNT3 or B3GNT2 or B3GNT8 or POMGNT1 or B4GALT2 or OGT or B4GALNT2 or MGAT5B or B4GALT6 or GALNTL5 or GLT8D2 or GLT6D1 or ENSMMUG00000021723 or B3GALT1 or B4GALT3 or B3GALT2 or UGGT1 or B4GALT7 or MGAT4D or PIGZ or B3GNT5 or FUT7 or PIGM or B3GNT6 or STT3A or GCNT7 or ENSMMUG00000062606 or B4GALT1. PMID 7930586.
- ceramide pool + UDP-galactose => D-galactosyl-N-acylsphingosine + H+ + UDP in the Golgi apparatus. HMR_0920 (EC 2.4.1.45), encoded by UGT8. PMID 9125199, 423891.
- D-galactosyl-N-acylsphingosine + UDP-galactose => digalactosylceramide + H+ + UDP in the Golgi apparatus. HMR_0925 (EC 2.4.1.-), encoded by B4GALT5 or FUT9 or B3GALT5 or B4GALT4 or UGGT2 or ALG1 or B3GNT9 or B3GALNT2 or STT3B or PIGB or B3GNT7 or POGLUT1 or B3GNT3 or GLT8D1 or B3GNT4 or PIGV or GALNT7 or POFUT4 or B3GLCT or B4GALNT3 or B3GNT2 or B3GNT8 or POMGNT1 or B4GALT2 or OGT or B4GALNT2 or MGAT5B or B4GALT6 or GALNTL5 or GLT8D2 or GLT6D1 or ENSMMUG00000021723 or B3GALT1 or B4GALT3 or B3GALT2 or UGGT1 or B4GALT7 or MGAT4D or PIGZ or B3GNT5 or FUT7 or PIGM or B3GNT6 or STT3A or GCNT7 or ENSMMUG00000062606 or B4GALT1. PMID 7930586.
- ceramide pool + UDP-galactose => D-galactosyl-N-acylsphingosine + H+ + UDP in the endoplasmic reticulum. HMR_0921 (EC 2.4.1.45), encoded by UGT8. PMID 9125199, 423891.
- glucosylceramide pool + UDP-galactose => H+ + LacCer pool + UDP in the cytosol. HMR_0926 (EC 2.4.1.-), encoded by B4GALT5 or FUT9 or B3GALT5 or B4GALT4 or UGGT2 or ALG1 or B3GNT9 or B3GALNT2 or STT3B or PIGB or B3GNT7 or POGLUT1 or B3GNT3 or GLT8D1 or B3GNT4 or PIGV or GALNT7 or POFUT4 or B3GLCT or B4GALNT3 or B3GNT2 or B3GNT8 or POMGNT1 or B4GALT2 or OGT or B4GALNT2 or MGAT5B or B4GALT6 or GALNTL5 or GLT8D2 or GLT6D1 or ENSMMUG00000021723 or B3GALT1 or B4GALT3 or B3GALT2 or UGGT1 or B4GALT7 or MGAT4D or PIGZ or B3GNT5 or FUT7 or PIGM or B3GNT6 or STT3A or GCNT7 or ENSMMUG00000062606 or B4GALT1. PMID 11172001.
- UDP-galactose + ceramide pool => H+ + UDP + D-galactosyl-N-acylsphingosine in the extracellular. N-Acylsphingosine Galactosyltransferase (EC 2.4.1.47), no gene assigned. PMID 423891, 9125199.
- UDP-galactose + ceramide pool => H+ + UDP + D-galactosyl-N-acylsphingosine in the nucleus. N-Acylsphingosine Galactosyltransferase (EC 2.4.1.47), no gene assigned. PMID 423891, 9125199.
- PAPS + psychosine => H+ + PAP + psychosine sulfate in the Golgi apparatus. Galactosylceramide Sulfotransferase (EC 2.8.2.11), encoded by GAL3ST1. PMID 1330860.
- PAPS + Galactosyl Glucosyl Ceramide => PAP + lactosylceramide sulfate in the Golgi apparatus. Galactosylceramide Sulfotransferase (EC 2.8.2.11), encoded by GAL3ST1. PMID 1330860.

Genes: GBA1, SAPCD1, ARSD, ARSL, ARSA, GAL3ST1, GALC, STS, SMPD4, SMPD1, ENPP7, SMPD3, SMPD2, HEXD, HEXB, HEXA, NEU2, NEU3, NEU4, NEU1, LCT, GLB1L, GLB1, TMPPE, TICRR, GM2A, UGT8, B4GALT5, FUT9, B3GALT5, B4GALT4, UGGT2, ALG1, B3GNT9, B3GALNT2, STT3B, PIGB, B3GNT7, POGLUT1, B3GNT3, GLT8D1, B3GNT4, PIGV, GALNT7, POFUT4, B3GLCT, B4GALNT3, B3GNT2, B3GNT8, POMGNT1, B4GALT2, OGT, B4GALNT2, MGAT5B, B4GALT6, GALNTL5, GLT8D2, GLT6D1, ENSMMUG00000021723, B3GALT1, B4GALT3, B3GALT2, UGGT1, B4GALT7, MGAT4D, PIGZ, B3GNT5, FUT7, PIGM, B3GNT6, STT3A, GCNT7, ENSMMUG00000062606, B4GALT1

Subsystem: Glycosphingolipid metabolism